Pathway: Toluene degradation - Acetobacter sp. JWB
KEGG pathway acet00623
Organism: Acetobacter sp. JWB (Prokaryotes > Bacteria > Alphaproteobacteria > Acetobacter)
Derived from the reference map by orthology, which does not show that the pathway is active here.
Class: Metabolism > Xenobiotics biodegradation and metabolism

Reactions
- 3-Chloro-2-methyldienelactone => 3-Chloro-2-methylmaleylacetate. 3-Chloro-2-methyldienelactone + H2O <=> 3-Chloro-2-methylmaleylacetate (R09220, EC 3.1.1.45). Catalysed by carboxymethylenebutenolidase: DS739_09045.
- 2-Chloro-5-methyl-cis-dienelactone => 2-Chloro-5-methylmaleylacetate. 2-Chloro-5-methyl-cis-dienelactone + H2O <=> 2-Chloro-5-methylmaleylacetate (R09222, EC 3.1.1.45). Catalysed by carboxymethylenebutenolidase: DS739_09045.
